Clusters of the STRING functional association network
Organism: Ophiocordyceps sp. camponotileonardi

Mixed, incl. Aspartate family amino acid catabolic process, and Aminopeptidase P, N-terminal: CP532_0876 (Uncharacterized protein); CP532_1525 (Beta_elim_lyase domain-containing protein); CP532_3318 (AMP_N domain-containing protein); CP532_6426 (Stress-response A/B barrel domain-containing protein); CP532_6037 (DAO domain-containing protein); CP532_5688 (Aminotran_1_2 domain-containing protein); CP532_4070 (Beta_elim_lyase domain-containing protein); CP532_1356 (AMP_N domain-containing protein); CP532_3443 (5-aminolevulinate synthase); CP532_6212 (Uncharacterized protein); CP532_6850 (DAO domain-containing protein)
Aspartate family amino acid catabolic process, and Succinyltransferase activity: CP532_0876 (Uncharacterized protein); CP532_6037 (DAO domain-containing protein); CP532_5688 (Aminotran_1_2 domain-containing protein); CP532_4070 (Beta_elim_lyase domain-containing protein); CP532_3443 (5-aminolevulinate synthase); CP532_6850 (DAO domain-containing protein)
Endoplasmic reticulum vesicle transporter, and Mitochondrial tRNA wobble uridine modification: CP532_1479 (DAO domain-containing protein); CP532_5720 (Uncharacterized protein); CP532_1313 (GIDA_assoc domain-containing protein); CP532_2496 (Uncharacterized protein); CP532_0318 (Uncharacterized protein)
Metabolism of nucleotides, and Glycine metabolic process: CP532_6084 (Uncharacterized protein); CP532_4412 (CTP synthase); CP532_3859 (GCV_T domain-containing protein); CP532_6434 (Guanylate kinase-like domain-containing protein); CP532_0423 (Uncharacterized protein); CP532_3927 (Serine hydroxymethyltransferase); CP532_7049 (SAM_MT_RSMB_NOP domain-containing protein); CP532_2908 (Glycine cleavage system H protein); CP532_6054 (Uncharacterized protein); CP532_1111 (Uncharacterized protein); CP532_2096 (FSH1 domain-containing protein); CP532_5154 (Uncharacterized protein); CP532_2119 (Thymidylate_kin domain-containing protein); CP532_1243 (OMPdecase domain-containing protein); CP532_4779 (Inosine triphosphate pyrophosphatase); CP532_0926 (Uncharacterized protein); CP532_0762 (Uncharacterized protein); CP532_2121 (ACT domain-containing protein); CP532_6300 (DHFR domain-containing protein); CP532_1748 (Uncharacterized protein); CP532_1574 (A_deaminase domain-containing protein); CP532_3271 (Amidophosphoribosyltransferase); CP532_1564 (Uncharacterized protein); CP532_4178 (Phosphodiesterase); CP532_6428 (Uridylate kinase); CP532_1537 (Formyl_trans_N domain-containing protein); CP532_3535 (MGS domain-containing protein); CP532_2065 (Glycine cleavage system P protein); CP532_1418 (CMP/dCMP-type deaminase domain-containing protein); CP532_1248 (Ribonucleoside-diphosphate reductase); CP532_2947 (D-3-phosphoglycerate dehydrogenase); CP532_1681 (Uncharacterized protein); CP532_4245 (Uncharacterized protein); ADK2 (GTP:AMP phosphotransferase, mitochondrial); CP532_1288 (Uncharacterized protein); CP532_2440 (Flavoprotein domain-containing protein); CP532_1617 (Uncharacterized protein); ADK1 (Adenylate kinase); CP532_5563 (Formyl_trans_N domain-containing protein); CP532_6634 (Glutamine amidotransferase type-1 domain-containing protein); CP532_6234 (Serine hydroxymethyltransferase); CP532_6599 (Thymidylat_synt domain-containing protein); CP532_4144 (Uncharacterized protein); CP532_6645 (Phosphoribosylaminoimidazole carboxylase); CP532_6597 (ATP-grasp domain-containing protein); CP532_6604 (Uncharacterized protein); CP532_6635 (Uncharacterized protein); CP532_0494 (Thymidylat_synt domain-containing protein); CP532_6220 (Uncharacterized protein); CP532_5430 (Uncharacterized protein); CP532_5270 (Aminomethyltransferase); CP532_0597 (Uncharacterized protein); CP532_6639 (Uncharacterized protein); CP532_5416 (Inosine-5'-monophosphate dehydrogenase); CP532_6595 (Adenylosuccinate lyase); CP532_6607 (SAICAR_synt domain-containing protein); CP532_6127 (Glutamine amidotransferase type-1 domain-containing protein)
Interconversion of nucleotide di- and triphosphates, and Nucleoside phosphate catabolic process: CP532_6084 (Uncharacterized protein); CP532_4412 (CTP synthase); CP532_6434 (Guanylate kinase-like domain-containing protein); CP532_0423 (Uncharacterized protein); CP532_6054 (Uncharacterized protein); CP532_1111 (Uncharacterized protein); CP532_5154 (Uncharacterized protein); CP532_2119 (Thymidylate_kin domain-containing protein); CP532_1243 (OMPdecase domain-containing protein); CP532_4779 (Inosine triphosphate pyrophosphatase); CP532_0762 (Uncharacterized protein); CP532_6300 (DHFR domain-containing protein); CP532_1748 (Uncharacterized protein); CP532_1574 (A_deaminase domain-containing protein); CP532_1564 (Uncharacterized protein); CP532_4178 (Phosphodiesterase); CP532_6428 (Uridylate kinase); CP532_1418 (CMP/dCMP-type deaminase domain-containing protein); CP532_1248 (Ribonucleoside-diphosphate reductase); CP532_2947 (D-3-phosphoglycerate dehydrogenase); CP532_1681 (Uncharacterized protein); ADK2 (GTP:AMP phosphotransferase, mitochondrial); CP532_1288 (Uncharacterized protein); CP532_2440 (Flavoprotein domain-containing protein); CP532_1617 (Uncharacterized protein); ADK1 (Adenylate kinase); CP532_6599 (Thymidylat_synt domain-containing protein); CP532_4144 (Uncharacterized protein); CP532_0494 (Thymidylat_synt domain-containing protein); CP532_5430 (Uncharacterized protein); CP532_0597 (Uncharacterized protein); CP532_6639 (Uncharacterized protein); CP532_5416 (Inosine-5'-monophosphate dehydrogenase); CP532_6127 (Glutamine amidotransferase type-1 domain-containing protein)
Interconversion of nucleotide di- and triphosphates, and UMP salvage: CP532_6434 (Guanylate kinase-like domain-containing protein); CP532_0423 (Uncharacterized protein); CP532_2119 (Thymidylate_kin domain-containing protein); CP532_1243 (OMPdecase domain-containing protein); CP532_0762 (Uncharacterized protein); CP532_6300 (DHFR domain-containing protein); CP532_1748 (Uncharacterized protein); CP532_1564 (Uncharacterized protein); CP532_6428 (Uridylate kinase); CP532_1418 (CMP/dCMP-type deaminase domain-containing protein); CP532_1248 (Ribonucleoside-diphosphate reductase); CP532_1681 (Uncharacterized protein); ADK2 (GTP:AMP phosphotransferase, mitochondrial); CP532_2440 (Flavoprotein domain-containing protein); CP532_1617 (Uncharacterized protein); CP532_6599 (Thymidylat_synt domain-containing protein); CP532_0494 (Thymidylat_synt domain-containing protein); CP532_5430 (Uncharacterized protein); CP532_0597 (Uncharacterized protein)
Nucleoside monophosphate phosphorylation, and Ribonucleoside-diphosphate reductase complex: CP532_6434 (Guanylate kinase-like domain-containing protein); CP532_1748 (Uncharacterized protein); CP532_1564 (Uncharacterized protein); CP532_1248 (Ribonucleoside-diphosphate reductase); ADK2 (GTP:AMP phosphotransferase, mitochondrial); CP532_1617 (Uncharacterized protein); CP532_0597 (Uncharacterized protein)
Deoxyribose phosphate metabolic process: CP532_2119 (Thymidylate_kin domain-containing protein); CP532_1418 (CMP/dCMP-type deaminase domain-containing protein); CP532_1681 (Uncharacterized protein); CP532_2440 (Flavoprotein domain-containing protein); CP532_0494 (Thymidylat_synt domain-containing protein); CP532_5430 (Uncharacterized protein)
Mixed, incl. Nucleoside phosphate catabolic process, and Glutamine amidotransferase: CP532_6084 (Uncharacterized protein); CP532_4412 (CTP synthase); CP532_6054 (Uncharacterized protein); CP532_1111 (Uncharacterized protein); CP532_5154 (Uncharacterized protein); CP532_4779 (Inosine triphosphate pyrophosphatase); CP532_1574 (A_deaminase domain-containing protein); CP532_4178 (Phosphodiesterase); CP532_2947 (D-3-phosphoglycerate dehydrogenase); CP532_1288 (Uncharacterized protein); ADK1 (Adenylate kinase); CP532_4144 (Uncharacterized protein); CP532_6639 (Uncharacterized protein); CP532_5416 (Inosine-5'-monophosphate dehydrogenase); CP532_6127 (Glutamine amidotransferase type-1 domain-containing protein)
Purine salvage, and AAA domain: CP532_6084 (Uncharacterized protein); CP532_6054 (Uncharacterized protein); CP532_1574 (A_deaminase domain-containing protein); CP532_1288 (Uncharacterized protein); ADK1 (Adenylate kinase)
Mixed, incl. GMP biosynthesis, and Serine biosynthesis: CP532_4412 (CTP synthase); CP532_4779 (Inosine triphosphate pyrophosphatase); CP532_2947 (D-3-phosphoglycerate dehydrogenase); CP532_6639 (Uncharacterized protein); CP532_5416 (Inosine-5'-monophosphate dehydrogenase); CP532_6127 (Glutamine amidotransferase type-1 domain-containing protein)
De novo IMP biosynthetic process, and Glycine metabolic process: CP532_3859 (GCV_T domain-containing protein); CP532_3927 (Serine hydroxymethyltransferase); CP532_2908 (Glycine cleavage system H protein); CP532_2096 (FSH1 domain-containing protein); CP532_0926 (Uncharacterized protein); CP532_2121 (ACT domain-containing protein); CP532_3271 (Amidophosphoribosyltransferase); CP532_3535 (MGS domain-containing protein); CP532_2065 (Glycine cleavage system P protein); CP532_4245 (Uncharacterized protein); CP532_5563 (Formyl_trans_N domain-containing protein); CP532_6634 (Glutamine amidotransferase type-1 domain-containing protein); CP532_6234 (Serine hydroxymethyltransferase); CP532_6645 (Phosphoribosylaminoimidazole carboxylase); CP532_6597 (ATP-grasp domain-containing protein); CP532_6604 (Uncharacterized protein); CP532_6635 (Uncharacterized protein); CP532_6220 (Uncharacterized protein); CP532_5270 (Aminomethyltransferase); CP532_6595 (Adenylosuccinate lyase); CP532_6607 (SAICAR_synt domain-containing protein)
De novo IMP biosynthetic process, and Tetrahydrofolate dehydrogenase/cyclohydrolase: CP532_0926 (Uncharacterized protein); CP532_2121 (ACT domain-containing protein); CP532_3271 (Amidophosphoribosyltransferase); CP532_3535 (MGS domain-containing protein); CP532_4245 (Uncharacterized protein); CP532_5563 (Formyl_trans_N domain-containing protein); CP532_6634 (Glutamine amidotransferase type-1 domain-containing protein); CP532_6234 (Serine hydroxymethyltransferase); CP532_6645 (Phosphoribosylaminoimidazole carboxylase); CP532_6597 (ATP-grasp domain-containing protein); CP532_6635 (Uncharacterized protein); CP532_6595 (Adenylosuccinate lyase); CP532_6607 (SAICAR_synt domain-containing protein)
De novo IMP biosynthetic process: CP532_3271 (Amidophosphoribosyltransferase); CP532_3535 (MGS domain-containing protein); CP532_5563 (Formyl_trans_N domain-containing protein); CP532_6634 (Glutamine amidotransferase type-1 domain-containing protein); CP532_6645 (Phosphoribosylaminoimidazole carboxylase); CP532_6597 (ATP-grasp domain-containing protein); CP532_6595 (Adenylosuccinate lyase); CP532_6607 (SAICAR_synt domain-containing protein)
Tetrahydrofolate dehydrogenase/cyclohydrolase, and Serine binding: CP532_0926 (Uncharacterized protein); CP532_2121 (ACT domain-containing protein); CP532_4245 (Uncharacterized protein); CP532_6234 (Serine hydroxymethyltransferase); CP532_6635 (Uncharacterized protein)
Glycine catabolic process, and Serine binding: CP532_3859 (GCV_T domain-containing protein); CP532_3927 (Serine hydroxymethyltransferase); CP532_2908 (Glycine cleavage system H protein); CP532_2065 (Glycine cleavage system P protein); CP532_5270 (Aminomethyltransferase)
Mixed, incl. Purine nucleoside metabolic process, and Purine catabolism: CP532_4668 (Uncharacterized protein); CP532_5127 (HD domain-containing protein); CP532_0959 (Uncharacterized protein); CP532_4379 (Pribosyltran domain-containing protein); CP532_3332 (Pribosyltran domain-containing protein); CP532_6533 (Uncharacterized protein); CP532_1823 (Uncharacterized protein); CP532_3760 (A_deaminase domain-containing protein); CP532_0013 (A_deaminase domain-containing protein); CP532_4247 (Uncharacterized protein); CP532_5277 (Uncharacterized protein); CP532_2661 (ATP_bind_3 domain-containing protein); CP532_5502 (CMP/dCMP-type deaminase domain-containing protein); CP532_2528 (Uncharacterized protein); CP532_6758 (IU_nuc_hydro domain-containing protein); CP532_6664 (CMP/dCMP-type deaminase domain-containing protein); CP532_6380 (Amidohydro-rel domain-containing protein); CP532_5493 (S-methyl-5'-thioadenosine phosphorylase); CP532_5584 (Metallophos domain-containing protein); CP532_5829 (A_deaminase domain-containing protein); CP532_0664 (Uncharacterized protein)
Purine nucleoside metabolic process, and Purine nucleobase catabolic process: CP532_0959 (Uncharacterized protein); CP532_4379 (Pribosyltran domain-containing protein); CP532_3332 (Pribosyltran domain-containing protein); CP532_6533 (Uncharacterized protein); CP532_3760 (A_deaminase domain-containing protein); CP532_0013 (A_deaminase domain-containing protein); CP532_5277 (Uncharacterized protein); CP532_2528 (Uncharacterized protein); CP532_6758 (IU_nuc_hydro domain-containing protein); CP532_6380 (Amidohydro-rel domain-containing protein); CP532_5493 (S-methyl-5'-thioadenosine phosphorylase); CP532_5829 (A_deaminase domain-containing protein); CP532_0664 (Uncharacterized protein)
Mixed, incl. Kinetochore, and MAPK targets/ Nuclear events mediated by MAP kinases: CP532_6066 (Cut12 domain-containing protein); CP532_6888 (BZIP domain-containing protein); CP532_5357 (BZIP domain-containing protein); CP532_3869 (Uncharacterized protein); CP532_3755 (Uncharacterized protein); CP532_4428 (Uncharacterized protein); CP532_0458 (Uncharacterized protein); CP532_2886 (BZIP domain-containing protein); CP532_1255 (Uncharacterized protein); CP532_3754 (BZIP domain-containing protein); CP532_1508 (Uncharacterized protein); CP532_1143 (Uncharacterized protein); CP532_6398 (Uncharacterized protein); CP532_6365 (DUF3770 domain-containing protein); CP532_1935 (Uncharacterized protein); CP532_1538 (GH16 domain-containing protein); CP532_0904 (Csm1 domain-containing protein); CP532_2511 (Uncharacterized protein); CP532_5294 (BZIP domain-containing protein); CP532_1329 (Uncharacterized protein); CP532_0328 (Uncharacterized protein); CP532_2690 (DHR10 domain-containing protein); CP532_4008 (Uncharacterized protein); CP532_2965 (Uncharacterized protein); CP532_5666 (Uncharacterized protein); CP532_4704 (Spc7 domain-containing protein); CP532_0360 (APH domain-containing protein); CP532_6345 (Uncharacterized protein); CP532_1779 (Uncharacterized protein); CP532_5483 (Uncharacterized protein); CP532_0569 (Autophagy-related protein); CP532_1349 (WD_REPEATS_REGION domain-containing protein); CP532_1675 (Uncharacterized protein); CP532_5454 (Uncharacterized protein); CP532_6224 (Uncharacterized protein)
Purine-containing compound salvage, and Questin oxidase-like: CP532_4379 (Pribosyltran domain-containing protein); CP532_3332 (Pribosyltran domain-containing protein); CP532_6533 (Uncharacterized protein); CP532_6758 (IU_nuc_hydro domain-containing protein); CP532_5493 (S-methyl-5'-thioadenosine phosphorylase)
Kinetochore, and Activation of the AP-1 family of transcription factors: CP532_6888 (BZIP domain-containing protein); CP532_3869 (Uncharacterized protein); CP532_3755 (Uncharacterized protein); CP532_2886 (BZIP domain-containing protein); CP532_1255 (Uncharacterized protein); CP532_3754 (BZIP domain-containing protein); CP532_1508 (Uncharacterized protein); CP532_1143 (Uncharacterized protein); CP532_6398 (Uncharacterized protein); CP532_6365 (DUF3770 domain-containing protein); CP532_1935 (Uncharacterized protein); CP532_0904 (Csm1 domain-containing protein); CP532_2511 (Uncharacterized protein); CP532_5294 (BZIP domain-containing protein); CP532_1329 (Uncharacterized protein); CP532_0328 (Uncharacterized protein); CP532_2690 (DHR10 domain-containing protein); CP532_4008 (Uncharacterized protein); CP532_2965 (Uncharacterized protein); CP532_4704 (Spc7 domain-containing protein); CP532_1779 (Uncharacterized protein); CP532_5483 (Uncharacterized protein); CP532_0569 (Autophagy-related protein); CP532_1349 (WD_REPEATS_REGION domain-containing protein); CP532_6224 (Uncharacterized protein)
Kinetochore, and Amino-acid transport: CP532_6888 (BZIP domain-containing protein); CP532_3869 (Uncharacterized protein); CP532_3755 (Uncharacterized protein); CP532_1255 (Uncharacterized protein); CP532_1508 (Uncharacterized protein); CP532_1143 (Uncharacterized protein); CP532_6365 (DUF3770 domain-containing protein); CP532_1935 (Uncharacterized protein); CP532_0904 (Csm1 domain-containing protein); CP532_2511 (Uncharacterized protein); CP532_1329 (Uncharacterized protein); CP532_0328 (Uncharacterized protein); CP532_2690 (DHR10 domain-containing protein); CP532_4008 (Uncharacterized protein); CP532_2965 (Uncharacterized protein); CP532_4704 (Spc7 domain-containing protein); CP532_0569 (Autophagy-related protein); CP532_6224 (Uncharacterized protein)
Cytidine and deoxycytidylate deaminase domain, and PP-loop family: CP532_5127 (HD domain-containing protein); CP532_1823 (Uncharacterized protein); CP532_2661 (ATP_bind_3 domain-containing protein); CP532_5502 (CMP/dCMP-type deaminase domain-containing protein); CP532_6664 (CMP/dCMP-type deaminase domain-containing protein)
Vitamin biosynthetic process, and Coenzyme A biosynthetic process: CP532_5367 (Coronin); CP532_5366 (PH domain-containing protein); CP532_3203 (PRK domain-containing protein); CP532_4983 (Uncharacterized protein); CP532_2553 (Uncharacterized protein); CP532_5351 (Flavoprotein domain-containing protein); CP532_1086 (6,7-dimethyl-8-ribityllumazine synthase); CP532_6046 (3,4-dihydroxy-2-butanone 4-phosphate synthase); CP532_4945 (Uncharacterized protein); CP532_2366 (FolB domain-containing protein); CP532_6044 (FPG_CAT domain-containing protein); CP532_0905 (Pterin-binding domain-containing protein); CP532_4717 (Uncharacterized protein); CP532_4694 (Uncharacterized protein); CP532_1759 (Uncharacterized protein); CP532_2481 (Mur_ligase_M domain-containing protein); CP532_3966 (Uncharacterized protein); CP532_2459 (GTP_cyclohydro2 domain-containing protein); CP532_5889 (GTP_cyclohydroI domain-containing protein); CP532_5064 (3-methyl-2-oxobutanoate hydroxymethyltransferase); CP532_1358 (Uncharacterized protein); CP532_5434 (Uncharacterized protein); CP532_0644 (Uncharacterized protein); CP532_2256 (F-box domain-containing protein)
Riboflavin metabolic process, and Folic acid-containing compound biosynthetic process: CP532_5367 (Coronin); CP532_5366 (PH domain-containing protein); CP532_2553 (Uncharacterized protein); CP532_1086 (6,7-dimethyl-8-ribityllumazine synthase); CP532_6046 (3,4-dihydroxy-2-butanone 4-phosphate synthase); CP532_2366 (FolB domain-containing protein); CP532_0905 (Pterin-binding domain-containing protein); CP532_4717 (Uncharacterized protein); CP532_4694 (Uncharacterized protein); CP532_2481 (Mur_ligase_M domain-containing protein); CP532_2459 (GTP_cyclohydro2 domain-containing protein); CP532_5889 (GTP_cyclohydroI domain-containing protein); CP532_2256 (F-box domain-containing protein)
Riboflavin metabolic process: CP532_5367 (Coronin); CP532_2553 (Uncharacterized protein); CP532_1086 (6,7-dimethyl-8-ribityllumazine synthase); CP532_6046 (3,4-dihydroxy-2-butanone 4-phosphate synthase); CP532_2459 (GTP_cyclohydro2 domain-containing protein)
MIS12/MIND type complex, and NMS complex: CP532_3869 (Uncharacterized protein); CP532_3755 (Uncharacterized protein); CP532_1143 (Uncharacterized protein); CP532_6365 (DUF3770 domain-containing protein); CP532_2511 (Uncharacterized protein); CP532_1329 (Uncharacterized protein); CP532_2690 (DHR10 domain-containing protein); CP532_4008 (Uncharacterized protein); CP532_2965 (Uncharacterized protein); CP532_4704 (Spc7 domain-containing protein)
Folic acid-containing compound biosynthetic process: CP532_2366 (FolB domain-containing protein); CP532_0905 (Pterin-binding domain-containing protein); CP532_4717 (Uncharacterized protein); CP532_4694 (Uncharacterized protein); CP532_2481 (Mur_ligase_M domain-containing protein); CP532_5889 (GTP_cyclohydroI domain-containing protein)
Pantothenate metabolic process, and Coenzyme A biosynthetic process: CP532_3203 (PRK domain-containing protein); CP532_5351 (Flavoprotein domain-containing protein); CP532_4945 (Uncharacterized protein); CP532_5064 (3-methyl-2-oxobutanoate hydroxymethyltransferase); CP532_1358 (Uncharacterized protein); CP532_0644 (Uncharacterized protein)
NMS complex: CP532_6365 (DUF3770 domain-containing protein); CP532_2511 (Uncharacterized protein); CP532_2690 (DHR10 domain-containing protein); CP532_2965 (Uncharacterized protein); CP532_4704 (Spc7 domain-containing protein)
Mixed, incl. Phenylalanine metabolism, and Alanine, aspartate and glutamate metabolism: CP532_0118 (Glutamine amidotransferase type-2 domain-containing protein); CP532_3668 (Uncharacterized protein); CP532_2728 (CN hydrolase domain-containing protein); CP532_5792 (Gln-synt_C domain-containing protein); CP532_1446 (AA_TRNA_LIGASE_II domain-containing protein); CP532_5784 (PUA domain-containing protein); CP532_3284 (Amidase domain-containing protein); CP532_2905 (Amidohydro-rel domain-containing protein); CP532_0865 (Uncharacterized protein); CP532_0997 (Amidohydro-rel domain-containing protein); CP532_0489 (Uncharacterized protein); CP532_4234 (Amidase domain-containing protein); CP532_3722 (FAD-binding FR-type domain-containing protein); CP532_3130 (Amine oxidase); CP532_3135 (Uncharacterized protein); CP532_2693 (DHO_dh domain-containing protein); CP532_4764 (Uncharacterized protein); CP532_5930 (Glutamine amidotransferase type-1 domain-containing protein); CP532_3285 (Uncharacterized protein); CP532_5098 (Uricase); CP532_3648 (Glutamine amidotransferase type-2 domain-containing protein); CP532_1901 (IGR domain-containing protein); CP532_0137 (TAF4 domain-containing protein); CP532_3100 (ANK_REP_REGION domain-containing protein); CP532_5046 (Fungal_trans domain-containing protein); CP532_2603 (Amidase domain-containing protein); CP532_1860 (Amidase domain-containing protein); USB1 (U6 snRNA phosphodiesterase); CP532_4259 (5-hydroxyisourate hydrolase); CP532_1983 (AA_TRNA_LIGASE_II domain-containing protein); CP532_2009 (Amidohydro-rel domain-containing protein); CP532_3132 (Uncharacterized protein); CP532_3136 (Uncharacterized protein); CP532_6013 (Amidase domain-containing protein); CP532_3137 (Uncharacterized protein); CP532_3466 (TLDc domain-containing protein); CP532_6430 (Glutamine amidotransferase type-2 domain-containing protein); CP532_0181 (Amidase domain-containing protein); CP532_3288 (Glutamyl-tRNA(Gln) amidotransferase subunit B, mitochondrial); CP532_0355 (FAD-binding FR-type domain-containing protein); CP532_1142 (Uncharacterized protein); CP532_5665 (Uncharacterized protein); CP532_3612 (Uncharacterized protein); CP532_1275 (Glutamine amidotransferase type-2 domain-containing protein); CP532_1273 (Uncharacterized protein); CP532_6844 (Uncharacterized protein); CP532_3825 (2Fe-2S ferredoxin-type domain-containing protein); CP532_1302 (NADPH:adrenodoxin oxidoreductase, mitochondrial); CP532_2282 (NADH-cytochrome b5 reductase); CP532_5608 (Gln-synt_C domain-containing protein); CP532_4270 (Glutamine synthetase); CP532_0557 (Glutamyl-tRNA(Gln) amidotransferase subunit A, mitochondrial); CP532_6608 (Pribosyltran domain-containing protein); CP532_6644 (Pribosyltran domain-containing protein); CP532_5860 (Amidohydro-rel domain-containing protein); CP532_2228 (Uncharacterized protein); CP532_0554 (Adenylosuccinate synthetase)
Mixed, incl. Amidase, and Alanine, aspartate and glutamate metabolism: CP532_0118 (Glutamine amidotransferase type-2 domain-containing protein); CP532_2728 (CN hydrolase domain-containing protein); CP532_5792 (Gln-synt_C domain-containing protein); CP532_1446 (AA_TRNA_LIGASE_II domain-containing protein); CP532_3284 (Amidase domain-containing protein); CP532_0489 (Uncharacterized protein); CP532_4234 (Amidase domain-containing protein); CP532_3130 (Amine oxidase); CP532_3135 (Uncharacterized protein); CP532_3285 (Uncharacterized protein); CP532_3648 (Glutamine amidotransferase type-2 domain-containing protein); CP532_1901 (IGR domain-containing protein); CP532_0137 (TAF4 domain-containing protein); CP532_3100 (ANK_REP_REGION domain-containing protein); CP532_2603 (Amidase domain-containing protein); CP532_1860 (Amidase domain-containing protein); USB1 (U6 snRNA phosphodiesterase); CP532_1983 (AA_TRNA_LIGASE_II domain-containing protein); CP532_3132 (Uncharacterized protein); CP532_6013 (Amidase domain-containing protein); CP532_3466 (TLDc domain-containing protein); CP532_6430 (Glutamine amidotransferase type-2 domain-containing protein); CP532_0181 (Amidase domain-containing protein); CP532_3288 (Glutamyl-tRNA(Gln) amidotransferase subunit B, mitochondrial); CP532_5665 (Uncharacterized protein); CP532_3612 (Uncharacterized protein); CP532_1275 (Glutamine amidotransferase type-2 domain-containing protein); CP532_1273 (Uncharacterized protein); CP532_6844 (Uncharacterized protein); CP532_3825 (2Fe-2S ferredoxin-type domain-containing protein); CP532_1302 (NADPH:adrenodoxin oxidoreductase, mitochondrial); CP532_5608 (Gln-synt_C domain-containing protein); CP532_4270 (Glutamine synthetase); CP532_0557 (Glutamyl-tRNA(Gln) amidotransferase subunit A, mitochondrial); CP532_0554 (Adenylosuccinate synthetase)
